AGORA2 Leuconostoc citreum LBAE E16: Pentose phosphate pathway
Organism: Leuconostoc citreum LBAE E16
20 reactions and 16 genes.
Reactions are grouped by the subsystem they have in other AGORA2 strains.

1. Deoxyribokinase, EC 2.7.1.15
   ATP + 2-deoxy-D-ribose -> 2-deoxy-D-ribose 5-phosphate(2-) + ADP + H+  (cytoplasm)
   Genes: LEUCOE16_RS02195

2. beta-D-Glucose-6-phosphateNADP+ 1-oxoreductase, EC 1.1.1.49
   beta-D-glucose 6-phosphate + NADP+ <-> 6-phospho-D-glucono-1,5-lactone + H+ + NADPH  (cytoplasm)
   Genes: LEUCOE16_RS05525

3. 6-Phosphogluconolactonase, EC 3.1.1.31
   6-phospho-D-glucono-1,5-lactone + H2O -> 6-Phospho-D-gluconate + H+  (cytoplasm)
   Genes: LEUCOE16_RS03615 or LEUCOE16_RS01335

4. 6-phosphogluconate dehydratase, EC 4.2.1.12
   6-Phospho-D-gluconate -> 2-Dehydro-3-deoxy-D-gluconate 6-phosphate + H2O  (cytoplasm)

5. 2-dehydro-3-deoxy-phosphogluconate aldolase, EC 4.1.2.14
   2-Dehydro-3-deoxy-D-gluconate 6-phosphate -> Glyceraldehyde 3-phosphate + Pyruvate  (cytoplasm)

6. Transketolase, EC 2.2.1.1
   alpha-D-Ribose 5-phosphate + D-xylulose 5-phosphate(2-) <-> Glyceraldehyde 3-phosphate + Sedoheptulose 7-phosphate  (cytoplasm)
   Genes: LEUCOE16_RS01635

7. Transketolase, EC 2.2.1.1
   D-Erythrose 4-phosphate + D-xylulose 5-phosphate(2-) <-> D-Fructose 6-phosphate + Glyceraldehyde 3-phosphate  (cytoplasm)
   Genes: LEUCOE16_RS01635

8. Phosphogluconate Dehydrogenase, EC 1.1.1.351, 1.1.1.44
   6-Phospho-D-gluconate + NADP+ -> CO2 + NADPH + D-ribulose 5-phosphate(2-)  (cytoplasm)
   Genes: LEUCOE16_RS07190 or LEUCOE16_RS06370

9. Ribulose 5-Phosphate 3-Epimerase, EC 5.1.3.1
   D-ribulose 5-phosphate(2-) <-> D-xylulose 5-phosphate(2-)  (cytoplasm)
   Genes: LEUCOE16_RS04740

10. D-Xylulose 5-phosphate D-glyceraldehyde-3-phosphate-lyase, EC 4.1.2.22
   phosphate + D-xylulose 5-phosphate(2-) -> Acetyl phosphate + Glyceraldehyde 3-phosphate + H2O  (cytoplasm)
   Genes: LEUCOE16_RS05895

11. Ribose-5-Phosphate Isomerase, EC 5.3.1.6
   alpha-D-Ribose 5-phosphate <-> D-ribulose 5-phosphate(2-)  (cytoplasm)
   Genes: LEUCOE16_RS06000 or LEUCOE16_RS05045

12. phosphogluconate dehydrogenase, NAD-dependent
   6-Phospho-D-gluconate + NAD+ -> CO2 + NADH + D-ribulose 5-phosphate(2-)  (cytoplasm)
   Genes: LEUCOE16_RS06370 or LEUCOE16_RS07190

13. glucose 6-phosphate dehydrogenase
   D-Glucose 6-phosphate + NADP+ -> 6-phospho-D-glucono-1,5-lactone + H+ + NADPH  (cytoplasm)
   Genes: LEUCOE16_RS05525

14. Glucose dehydrogenase (ubiquinone-8 as acceptor)
   D-glucose [extracellular] + H2O [extracellular] + Ubiquinone-8 [cytoplasm] -> D-gluconate [extracellular] + H+ [extracellular] + Ubiquinol-8 [cytoplasm]

15. gluconokinase, EC 2.7.1.12
   ATP + D-gluconate -> 6-Phospho-D-gluconate + ADP + H+  (cytoplasm)
   Genes: LEUCOE16_RS07185

16. Ribokinase, EC 2.7.1.15
   ATP + D-ribose -> ADP + H+ + alpha-D-Ribose 5-phosphate  (cytoplasm)
   Genes: LEUCOE16_RS02195

17. Phosphoribosylpyrophosphate Synthetase, EC 2.7.6.1
   ATP + alpha-D-Ribose 5-phosphate <-> AMP + H+ + 5-Phospho-alpha-D-ribose 1-diphosphate  (cytoplasm)
   Genes: LEUCOE16_RS02165 or LEUCOE16_RS05860

18. D-Ribulokinase, EC 2.7.1.47
   ATP + D-ribulose -> ADP + H+ + D-ribulose 5-phosphate(2-)  (cytoplasm)
   Genes: LEUCOE16_RS04165

19. L-ribulokinase (L-ribulose), EC 2.7.1.16
   ATP + L-Ribulose -> ADP + H+ + L-Ribulose 5-phosphate  (cytoplasm)
   Genes: LEUCOE16_RS04165

20. Xylulokinase, EC 2.7.1.17
   ATP + D-xylulose -> ADP + H+ + D-xylulose 5-phosphate(2-)  (cytoplasm)
   Genes: LEUCOE16_RS05410

Genes: LEUCOE16_RS02195, LEUCOE16_RS05525, LEUCOE16_RS07190, LEUCOE16_RS06370, LEUCOE16_RS07185, LEUCOE16_RS03615, LEUCOE16_RS01335, LEUCOE16_RS02165, LEUCOE16_RS05860, LEUCOE16_RS04165, LEUCOE16_RS04740, LEUCOE16_RS06000, LEUCOE16_RS05045, LEUCOE16_RS01635, LEUCOE16_RS05895, LEUCOE16_RS05410